# Protein biosynthesis > ribosome biogenesis > large ribosomal subunit (LSU) > LSU processome > pre-60S ribosomal subunit nuclear export > ATP-dependent export factor (MDN1)

Organism: Chara braunii
Source: MapMan bin assignment (PLAZA 5.0)

Genes assigned to this bin (1):
- CBR_g742

Identifier: 17.1.2.2.2.4
Parent bin: Protein biosynthesis > ribosome biogenesis > large ribosomal subunit (LSU) > LSU processome > pre-60S ribosomal subunit nuclear export
